Clusters of the STRING functional association network
Organism: Nakaseomyces glabratus CBS 138

Mixed, incl. Pre-mRNA-splicing factor Cwc2/Slt11, and K Homology domain, type 1: Q6FL48_CANGA, Q6FLD0_CANGA, Q6FML1_CANGA, PUB1, Q6FRZ2_CANGA, Q6FUF4_CANGA, Q6FV85_CANGA, Q6FVQ2_CANGA, Q6FX08_CANGA, Q6FXF4_CANGA
Mixed, incl. snRNA transport, and Negative regulation of translation in response to stress: Q6FLD0_CANGA, Q6FRZ2_CANGA, Q6FUF4_CANGA, Q6FV85_CANGA, Q6FVQ2_CANGA
Mixed, incl. Methyltransferase domain, and Protein arginine N-methyltransferase: Q6FK05_CANGA, Q6FSH8_CANGA, Q6FWA8_CANGA, Q6FWF9_CANGA, Q6FX40_CANGA
Mixed, incl. Positive regulation of mRNA metabolic process, and NUDIX domain: Q6FJE1_CANGA, MRH4, Q6FJU4_CANGA, Q6FJV2_CANGA, Q6FK89_CANGA, Q6FKA9_CANGA, Q6FKF3_CANGA, PAN3, Q6FL64_CANGA, LSM1, Q6FLB0_CANGA, Q6FLC7_CANGA, Q6FLE6_CANGA, Q6FLS7_CANGA, Q6FM57_CANGA, Q6FMN2_CANGA, Q6FMY6_CANGA, Q6FNB3_CANGA, Q6FNL9_CANGA, DBP1, Q6FP56_CANGA, Q6FP97_CANGA, Q6FPK5_CANGA, Q6FQ01_CANGA, Q6FQ59_CANGA, Q6FQS0_CANGA, DHH1, Q6FQU9_CANGA, CCR4, PAN2, CUE1, Q6FSR1_CANGA, Q6FUS7_CANGA, Q6FVN7_CANGA, Q6FVS9_CANGA, Q6FVZ1_CANGA, Q6FWC1_CANGA, Q6FWS0_CANGA, Q6FXB2_CANGA
Mixed, incl. Deadenylation-dependent mRNA decay, and NUDIX domain: Q6FJE1_CANGA, MRH4, Q6FJU4_CANGA, Q6FJV2_CANGA, Q6FK89_CANGA, Q6FKF3_CANGA, PAN3, Q6FL64_CANGA, LSM1, Q6FLB0_CANGA, Q6FLC7_CANGA, Q6FLE6_CANGA, Q6FLS7_CANGA, Q6FM57_CANGA, Q6FMY6_CANGA, Q6FNB3_CANGA, Q6FNL9_CANGA, DBP1, Q6FP56_CANGA, Q6FPK5_CANGA, Q6FQ01_CANGA, Q6FQ59_CANGA, DHH1, Q6FQU9_CANGA, CCR4, PAN2, CUE1, Q6FSR1_CANGA, Q6FUS7_CANGA, Q6FVN7_CANGA, Q6FVZ1_CANGA, Q6FWC1_CANGA, Q6FWS0_CANGA, Q6FXB2_CANGA
Mixed, incl. mRNA decay by 5 to 3 exoribonuclease, and NUDIX domain: Q6FJE1_CANGA, MRH4, Q6FJV2_CANGA, Q6FK89_CANGA, Q6FKF3_CANGA, Q6FL64_CANGA, LSM1, Q6FLB0_CANGA, Q6FLC7_CANGA, Q6FLE6_CANGA, Q6FM57_CANGA, Q6FMY6_CANGA, Q6FNB3_CANGA, Q6FNL9_CANGA, DBP1, DHH1, Q6FSR1_CANGA, Q6FVZ1_CANGA, Q6FXB2_CANGA
mRNA decay by 5 to 3 exoribonuclease, and NUDIX domain: Q6FJE1_CANGA, Q6FJV2_CANGA, Q6FK89_CANGA, Q6FL64_CANGA, LSM1, Q6FLB0_CANGA, Q6FLC7_CANGA, Q6FLE6_CANGA, Q6FM57_CANGA, DBP1, DHH1, Q6FXB2_CANGA
mRNA decay by 5 to 3 exoribonuclease: Q6FJE1_CANGA, Q6FJV2_CANGA, Q6FL64_CANGA, LSM1, Q6FLE6_CANGA, DHH1, Q6FXB2_CANGA
DNA2/NAM7-like helicase, and Est1 DNA/RNA binding domain: Q6FKF3_CANGA, Q6FNB3_CANGA, Q6FNL9_CANGA, Q6FSR1_CANGA, Q6FVZ1_CANGA
CCR4-NOT core complex, and PAN complex: Q6FJU4_CANGA, PAN3, Q6FLS7_CANGA, Q6FP56_CANGA, Q6FPK5_CANGA, Q6FQ01_CANGA, Q6FQ59_CANGA, Q6FQU9_CANGA, CCR4, PAN2, CUE1, Q6FUS7_CANGA, Q6FVN7_CANGA, Q6FWC1_CANGA, Q6FWS0_CANGA
CCR4-NOT core complex: Q6FJU4_CANGA, Q6FLS7_CANGA, Q6FPK5_CANGA, Q6FQ01_CANGA, Q6FQU9_CANGA, CCR4, Q6FUS7_CANGA, Q6FVN7_CANGA, Q6FWC1_CANGA, Q6FWS0_CANGA
CCR4-NOT core complex: Q6FJU4_CANGA, Q6FPK5_CANGA, CCR4, Q6FVN7_CANGA, Q6FWS0_CANGA
Mixed, incl. Positive regulation of mRNA processing, and XPG-I domain: Q6FKA9_CANGA, Q6FMN2_CANGA, Q6FP97_CANGA, Q6FQS0_CANGA, Q6FVS9_CANGA
Nuclear pore, and Nucleocytoplasmic carrier activity: F2Z633_CANGA, F2Z6H6_CANGA, PSE1, Q6FIQ3_CANGA, Q6FJ27_CANGA, Q6FJN1_CANGA, MSN5, Q6FK58_CANGA, Q6FK77_CANGA, DBP5, Q6FKS2_CANGA, Q6FL10_CANGA, Q6FL65_CANGA, Q6FLA5_CANGA, Q6FLA7_CANGA, Q6FLF6_CANGA, Q6FM90_CANGA, POM152, Q6FNI4_CANGA, Q6FNN3_CANGA, Q6FNR6_CANGA, Q6FP44_CANGA, Q6FP54_CANGA, Q6FPA7_CANGA, Q6FPB3_CANGA, Q6FPI7_CANGA, Q6FPU8_CANGA, Q6FPU9_CANGA, Q6FR16_CANGA, Q6FR22_CANGA, GSP1, Q6FR90_CANGA, NTF2, Q6FRK6_CANGA, Q6FRK8_CANGA, Q6FS90_CANGA, Q6FSW3_CANGA, Q6FTD1_CANGA, Q6FTD3_CANGA, Q6FTD5_CANGA, Q6FTH3_CANGA, Q6FTI6_CANGA, Q6FTN3_CANGA, Q6FTP4_CANGA, Q6FU17_CANGA, nup116, Q6FU80_CANGA, Q6FUH1_CANGA, Q6FUM4_CANGA, Q6FW38_CANGA, Q6FWG2_CANGA, Q6FWN1_CANGA, GLM4, Q6FXG2_CANGA
Import into nucleus, and Transport of Mature mRNA derived from an Intron-Containing Transcript: F2Z633_CANGA, F2Z6H6_CANGA, PSE1, Q6FIQ3_CANGA, Q6FJN1_CANGA, MSN5, Q6FK77_CANGA, DBP5, Q6FKS2_CANGA, Q6FL65_CANGA, Q6FLA5_CANGA, Q6FLA7_CANGA, Q6FLF6_CANGA, Q6FM90_CANGA, Q6FNI4_CANGA, Q6FNN3_CANGA, Q6FNR6_CANGA, Q6FP44_CANGA, Q6FP54_CANGA, Q6FPA7_CANGA, Q6FPB3_CANGA, Q6FPI7_CANGA, Q6FPU8_CANGA, Q6FPU9_CANGA, Q6FR16_CANGA, Q6FR22_CANGA, GSP1, Q6FR90_CANGA, NTF2, Q6FRK6_CANGA, Q6FRK8_CANGA, Q6FS90_CANGA, Q6FTD1_CANGA, Q6FTD3_CANGA, Q6FTD5_CANGA, Q6FTH3_CANGA, Q6FTI6_CANGA, Q6FTN3_CANGA, Q6FTP4_CANGA, Q6FU17_CANGA, nup116, Q6FU80_CANGA, Q6FUH1_CANGA, Q6FUM4_CANGA, Q6FWG2_CANGA, Q6FWN1_CANGA, GLM4, Q6FXG2_CANGA
Transport of the SLBP independent Mature mRNA, and Nucleocytoplasmic carrier activity: F2Z6H6_CANGA, Q6FIQ3_CANGA, Q6FJN1_CANGA, MSN5, DBP5, Q6FKS2_CANGA, Q6FL65_CANGA, Q6FLA5_CANGA, Q6FLA7_CANGA, Q6FLF6_CANGA, Q6FM90_CANGA, Q6FNI4_CANGA, Q6FNN3_CANGA, Q6FNR6_CANGA, Q6FP54_CANGA, Q6FPA7_CANGA, Q6FPB3_CANGA, Q6FPI7_CANGA, Q6FPU8_CANGA, Q6FPU9_CANGA, Q6FR16_CANGA, Q6FR22_CANGA, GSP1, Q6FR90_CANGA, NTF2, Q6FRK6_CANGA, Q6FS90_CANGA, Q6FTD3_CANGA, Q6FTD5_CANGA, Q6FTH3_CANGA, Q6FTI6_CANGA, Q6FTN3_CANGA, Q6FTP4_CANGA, Q6FU17_CANGA, nup116, Q6FU80_CANGA, Q6FUH1_CANGA, Q6FUM4_CANGA, Q6FWG2_CANGA, Q6FWN1_CANGA, GLM4, Q6FXG2_CANGA
Transport of the SLBP independent Mature mRNA, and Nuclear export signal receptor activity: F2Z6H6_CANGA, Q6FIQ3_CANGA, Q6FJN1_CANGA, MSN5, Q6FKS2_CANGA, Q6FL65_CANGA, Q6FLA5_CANGA, Q6FLA7_CANGA, Q6FLF6_CANGA, Q6FM90_CANGA, Q6FNI4_CANGA, Q6FNN3_CANGA, Q6FP54_CANGA, Q6FPA7_CANGA, Q6FPB3_CANGA, Q6FPU8_CANGA, Q6FPU9_CANGA, Q6FR16_CANGA, Q6FR22_CANGA, GSP1, Q6FR90_CANGA, NTF2, Q6FRK6_CANGA, Q6FTD3_CANGA, Q6FTD5_CANGA, Q6FTH3_CANGA, Q6FTI6_CANGA, Q6FTN3_CANGA, Q6FTP4_CANGA, nup116, Q6FU80_CANGA, Q6FUH1_CANGA, Q6FUM4_CANGA, Q6FWG2_CANGA, Q6FWN1_CANGA, GLM4, Q6FXG2_CANGA
Transport of the SLBP independent Mature mRNA, and Nuclear Envelope Breakdown: F2Z6H6_CANGA, Q6FKS2_CANGA, Q6FL65_CANGA, Q6FLA5_CANGA, Q6FLA7_CANGA, Q6FLF6_CANGA, Q6FNN3_CANGA, Q6FP54_CANGA, Q6FPB3_CANGA, Q6FPU8_CANGA, Q6FPU9_CANGA, Q6FR22_CANGA, Q6FR90_CANGA, Q6FTD3_CANGA, Q6FTD5_CANGA, Q6FTH3_CANGA, Q6FTI6_CANGA, Q6FTP4_CANGA, nup116, Q6FU80_CANGA, Q6FUH1_CANGA, Q6FUM4_CANGA, Q6FWG2_CANGA, GLM4
Transport of the SLBP independent Mature mRNA: F2Z6H6_CANGA, Q6FKS2_CANGA, Q6FL65_CANGA, Q6FLA5_CANGA, Q6FLA7_CANGA, Q6FNN3_CANGA, Q6FP54_CANGA, Q6FPU8_CANGA, Q6FPU9_CANGA, Q6FR22_CANGA, Q6FR90_CANGA, Q6FTD3_CANGA, Q6FTD5_CANGA, Q6FTI6_CANGA, Q6FTP4_CANGA, nup116, Q6FUM4_CANGA, GLM4
Transport of the SLBP independent Mature mRNA: Q6FL65_CANGA, Q6FLA7_CANGA, Q6FNN3_CANGA, Q6FPU8_CANGA, Q6FPU9_CANGA, Q6FR22_CANGA, Q6FR90_CANGA, Q6FTD5_CANGA, Q6FTI6_CANGA, Q6FTP4_CANGA, GLM4
Nuclear pore outer ring: Q6FNN3_CANGA, Q6FPU8_CANGA, Q6FR22_CANGA, Q6FR90_CANGA, Q6FTI6_CANGA
Mixed, incl. CS/DS degradation, and GLEYA domain: EPA10, EPA9, AWP13, AWP12, W0TYL5_CANGA
Nuclear export signal receptor activity, and Ran-binding domain: Q6FIQ3_CANGA, Q6FJN1_CANGA, MSN5, Q6FPA7_CANGA, Q6FR16_CANGA, GSP1, NTF2, Q6FRK6_CANGA, Q6FWN1_CANGA, Q6FXG2_CANGA
Positive regulation of protein export from nucleus, and Nuclear transport factor 2 (NTF2) domain: Q6FJN1_CANGA, Q6FPA7_CANGA, GSP1, NTF2, Q6FWN1_CANGA
Nuclear import signal receptor activity: F2Z633_CANGA, PSE1, Q6FK77_CANGA, Q6FP44_CANGA, Q6FRK8_CANGA, Q6FTD1_CANGA
Nucleoporin, NUP53, and Nuclear pore transmembrane ring: Q6FJ27_CANGA, Q6FL10_CANGA, POM152, Q6FSW3_CANGA, Q6FW38_CANGA
NatA complex, and NatB complex: Q6FMD1_CANGA, Q6FQ97_CANGA, Q6FV63_CANGA, Q6FVX4_CANGA, Q6FWI9_CANGA
Lysine N-methyltransferase activity, and MINDY deubiquitinase: EFM4, EFM7, Q6FJ64_CANGA, EFM6, RKM5, Q6FK74_CANGA, Q6FMS8_CANGA, Q6FQ37_CANGA, Q6FQ46_CANGA, Q6FS58_CANGA, Q6FSN0_CANGA, Q6FT31_CANGA, Q6FTJ5_CANGA, Q6FTV5_CANGA, Q6FU84_CANGA, Q6FV08_CANGA, Q6FV80_CANGA, Q6FX12_CANGA, Q6FXN9_CANGA, BCP1
Peptidyl-lysine monomethylation, and Lysine methyltransferase: Q6FJ64_CANGA, RKM5, Q6FU84_CANGA, Q6FV08_CANGA, Q6FXN9_CANGA, BCP1
Lysine methyltransferase, and Methyltransferase domain: EFM4, EFM7, EFM6, Q6FQ37_CANGA, Q6FTV5_CANGA, Q6FX12_CANGA
Rescue of stalled ribosome: Q6FJ72_CANGA, Q6FK46_CANGA, Q6FKT5_CANGA, Q6FLI9_CANGA, Q6FRI2_CANGA, Q6FS84_CANGA, Q6FTQ7_CANGA, Q6FU04_CANGA
Mixed, incl. Cell death, and Svf1-like, N-terminal: Q6FJS6_CANGA, Q6FJT1_CANGA, NMA111, Q6FND7_CANGA, MCA1, NUC1, OXR1, Q6FTI8_CANGA, Q6FTL2_CANGA, Q6FV49_CANGA, Q6FW20_CANGA, Q6FXT6_CANGA, SVF1
Cell death, and Svf1-like, N-terminal: Q6FJT1_CANGA, NMA111, MCA1, NUC1, Q6FTI8_CANGA, Q6FW20_CANGA, Q6FXT6_CANGA, SVF1
GPN-loop GTPase, and Rtr1/RPAP2 domain: Q6FNF1_CANGA, Q6FR91_CANGA, GPN3_CANGA, Q6FT59_CANGA, Q6FWU5_CANGA
Yro2-like, 7TM domain, and L-arginine transmembrane transport: Q6FM12_CANGA, Q6FMK3_CANGA, BTN1, Q6FRA9_CANGA, Q6FW34_CANGA
Pumilio, RNA binding domain, and Cellular bud membrane: Q6FL60_CANGA, SKG1, VTS1, Q6FXS0_CANGA, Q6FXU6_CANGA
Inositol transporters, and Regulation of filamentous growth of a population of unicellular organisms in response to starvation: B4UN65_CANGA, Q6FJF8_CANGA, HXT14, Q6FJY4_CANGA, Q6FK27_CANGA, RGT1, Q6FLX5_CANGA, Q6FMB7_CANGA, Q6FNN2_CANGA, SNF3, Q6FPG4_CANGA, ATP25, Q6FPU7_CANGA, Q6FQS7_CANGA, Q6FRR1_CANGA, Q6FTJ9_CANGA, Q6FVA4_CANGA, Q6FXX9_CANGA, MIG1, HXT5, HXT1, HXT4, HXT3, HXT4/6/7, HXT6/7
Carbohydrate:proton symporter activity, and Regulation of filamentous growth of a population of unicellular organisms in response to starvation: B4UN65_CANGA, HXT14, Q6FK27_CANGA, RGT1, Q6FLX5_CANGA, Q6FMB7_CANGA, SNF3, Q6FPG4_CANGA, Q6FPU7_CANGA, Q6FQS7_CANGA, Q6FRR1_CANGA, Q6FVA4_CANGA, Q6FXX9_CANGA, MIG1, HXT5, HXT1, HXT4, HXT3, HXT4/6/7, HXT6/7
Carbohydrate:proton symporter activity, and Regulation of filamentous growth of a population of unicellular organisms in response to starvation: HXT14, RGT1, Q6FMB7_CANGA, SNF3, Q6FQS7_CANGA, MIG1, HXT5, HXT1, HXT4, HXT3
Hexose transmembrane transport, and Mannose transmembrane transporter activity: HXT14, RGT1, SNF3, HXT1, HXT3
